Amino acid metabolism > biosynthesis > pyruvate family > pyruvate-derived amino acids > valine/leucine/isoleucine aminotransferase
Musa acuminata, MapMan bin assignment (PLAZA 5.0)

Identifier: 4.1.3.2.4
Parent bin: Amino acid metabolism > biosynthesis > pyruvate family > pyruvate-derived amino acids

Genes assigned to this bin (4):
Ma03_g16060, Ma08_g27230, Ma08_g04930, Ma03_g16070
